FMN biosynthesis in Aureimonas ureilytica

Class: Cofactor biosynthesis. Proteins placed by automatic annotation (unreviewed entries).

Sub-pathway: FMN from riboflavin (ATP route)
Step 1 of 1: riboflavin kinase (EC 2.7.1.26); FAD synthase (EC 2.7.7.2). Genes: NS365_17220 (A0A175RJI1)
  riboflavin + ATP = FMN + ADP + H(+) [RHEA:14357]
  FMN + ATP + H(+) = FAD + diphosphate [RHEA:17237]
